L-methionine biosynthesis via de novo pathway in Lentzea aerocolonigenes

Class: Amino-acid biosynthesis. Proteins placed by automatic annotation (unreviewed entries).

Sub-pathway: L-homoserine from L-aspartate
Step 1 of 3: aspartate kinase (EC 2.7.2.4). Genes: UK23_22010 (A0A0F0GWE0), UK23_18445 (A0A0F0H320)
  L-aspartate + ATP = 4-phospho-L-aspartate + ADP [RHEA:23776]
Step 2 of 3: aspartate-semialdehyde dehydrogenase (EC 1.2.1.11). Genes: asd (UK23_18450, A0A0F0GX45)
  L-aspartate 4-semialdehyde + phosphate + NADP(+) = 4-phospho-L-aspartate + NADPH + H(+) [RHEA:24284]
Step 3 of 3: homoserine dehydrogenase (EC 1.1.1.3). Genes: UK23_42045 (A0A0F0GHR8)
  L-homoserine + NAD(+) = L-aspartate 4-semialdehyde + NADH + H(+) [RHEA:15757]
  L-homoserine + NADP(+) = L-aspartate 4-semialdehyde + NADPH + H(+) [RHEA:15761]

Sub-pathway: L-methionine from L-homocysteine (MetH route)
Step 1 of 1: methionine synthase (EC 2.1.1.13). Genes: UK23_34270 (A0A0F0GI06), metH (UK23_29835, A0A0F0GLY1)
  (6S)-5-methyl-5,6,7,8-tetrahydrofolate + L-homocysteine = (6S)-5,6,7,8-tetrahydrofolate + L-methionine [RHEA:11172]

Sub-pathway: O-acetyl-L-homoserine from L-homoserine
Step 1 of 1: homoserine O-acetyltransferase (EC 2.3.1.31). Genes: metXA (UK23_13400, A0A0F0H414)
  L-homoserine + acetyl-CoA = O-acetyl-L-homoserine + CoA [RHEA:13701]
